Organism: Daucus carota
Source: MapMan bin assignment (PLAZA 5.0)

Auxiliary factor (2):
DCAR_004725, DCAR_004733

MCM8-9 auxiliary complex (2):
DCAR_020872, DCAR_021877

CDC45-recruitment factor (1):
DCAR_022808

Replicated checkpoint protein (2):
DCAR_012367, DCAR_005771

GINS fork maintenance complex (5):
DCAR_011703, DCAR_023625, DCAR_025488, DCAR_026757, DCAR_030461

MapMan bin: Cell cycle organisation > DNA replication > initiation
Identifier: 13.2.2
Parent bin: Cell cycle organisation > DNA replication
Child terms with annotated genes: Cell cycle organisation > DNA replication > initiation > auxiliary factor (CDC45) (2); Cell cycle organisation > DNA replication > initiation > MCM8-9 auxiliary complex (2); Cell cycle organisation > DNA replication > initiation > CDC45-recruitment factor (MCM10) (1); Cell cycle organisation > DNA replication > initiation > replicated DNA checkpoint protein (TopBP1) (2); Cell cycle organisation > DNA replication > initiation > GINS DNA replication fork maintenance complex (5)
